Target: Slc25a24
Organism: Mus musculus (translated from human by orthology)
Identifier: Q8BMD8
Protein name: Mitochondrial adenyl nucleotide antiporter SLC25A24

Regulation collected from pathway and interaction resources:
1. Ar (Androgen receptor) regulates transcription of Slc25a24 [HTRIdb; PMID 20610535]